A KEGG organism pathway
Organism: Neisseria lactamica (Prokaryotes > Bacteria > Betaproteobacteria > Neisseria)
The steps and any description are KEGG's general ones. This genome's genes are matched to them by orthology.

Reaction sequence 1
1. Pyruvate + Thiamin diphosphate => 2-(alpha-Hydroxyethyl)thiamine diphosphate. Pyruvate + Thiamin diphosphate <=> 2-(alpha-Hydroxyethyl)thiamine diphosphate + CO2 (R00014, EC 1.2.4.1). Catalysed by pyruvate dehydrogenase E1 component: pdhC (NLA_11750).
2. 2-(alpha-Hydroxyethyl)thiamine diphosphate + Enzyme N6-(lipoyl)lysine <=> [Dihydrolipoyllysine-residue acetyltransferase] S-acetyldihydrolipoyllysine + Thiamin diphosphate (R03270, EC 1.2.4.1). Catalysed by pyruvate dehydrogenase E1 component: pdhC.
3. [Dihydrolipoyllysine-residue acetyltransferase] S-acetyldihydrolipoyllysine => Acetyl-CoA + Enzyme N6-(dihydrolipoyl)lysine. Acetyl-CoA + Enzyme N6-(dihydrolipoyl)lysine <=> CoA + [Dihydrolipoyllysine-residue acetyltransferase] S-acetyldihydrolipoyllysine (R02569, EC 2.3.1.12). Catalysed by pyruvate dehydrogenase E2 component (dihydrolipoyllysine-residue acetyltransferase): aceF (NLA_11760).
- Alternative to steps 1-3: Pyruvate => Acetyl-CoA. Pyruvate + CoA + NAD+ <=> Acetyl-CoA + CO2 + NADH + H+ (R00209, EC 1.2.1.104). Catalysed by pyruvate dehydrogenase E1 component: pdhC; dihydrolipoyl dehydrogenase: lpdA (NLA_11770), lpdA3 (NLA_13040), lpdA2 (NLA_13130); pyruvate dehydrogenase E2 component (dihydrolipoyllysine-residue acetyltransferase): aceF.
4. Enzyme N6-(dihydrolipoyl)lysine <=> Enzyme N6-(lipoyl)lysine. Enzyme N6-(dihydrolipoyl)lysine + NAD+ <=> Enzyme N6-(lipoyl)lysine + NADH + H+ (R07618, EC 1.8.1.4). Catalysed by dihydrolipoyl dehydrogenase: lpdA, lpdA3, lpdA2.

Reaction sequence 2
1. Octanoyl-[acp] => [Lipoyl-carrier protein E2]-N6-octanoyl-L-lysine. Octanoyl-[acp] + Lipoyl-carrier protein E2 <=> [Lipoyl-carrier protein E2]-N6-octanoyl-L-lysine + Acyl-carrier protein (R12427, EC 2.3.1.181). Catalysed by lipoyl(octanoyl) transferase: lipB (NLA_10200).
2. [Lipoyl-carrier protein E2]-N6-octanoyl-L-lysine => Enzyme N6-(dihydrolipoyl)lysine. [Lipoyl-carrier protein E2]-N6-octanoyl-L-lysine + [Fe-S] cluster scaffold protein carrying a [4Fe-4S]2+ cluster + 2 S-Adenosyl-L-methionine + 2 Reduced [2Fe-2S] ferredoxin + 8 H+ <=> Enzyme N6-(dihydrolipoyl)lysine + [Fe-S] cluster scaffold protein + 2 Hydrogen sulfide + 4 Fe2+ + 2 L-Methionine + 2 5'-Deoxyadenosine + 2 Oxidized [2Fe-2S] ferredoxin (R12423, EC 2.8.1.8). Catalysed by lipoyl synthase: lipA (NLA_10190).
3. From the substrate of step 1: Octanoyl-[acp] => [Glycine cleavage system H]-N6-octanoyl-L-lysine. Octanoyl-[acp] + Glycine cleavage system H <=> [Glycine cleavage system H]-N6-octanoyl-L-lysine + Acyl-carrier protein (R12428, EC 2.3.1.181). Catalysed by lipoyl(octanoyl) transferase: lipB.
4. [Glycine cleavage system H]-N6-octanoyl-L-lysine => Dihydrolipoylprotein. [Glycine cleavage system H]-N6-octanoyl-L-lysine + [Fe-S] cluster scaffold protein carrying a [4Fe-4S]2+ cluster + 2 S-Adenosyl-L-methionine + 2 Reduced [2Fe-2S] ferredoxin + 8 H+ <=> Dihydrolipoylprotein + [Fe-S] cluster scaffold protein + 2 Hydrogen sulfide + 4 Fe2+ + 2 L-Methionine + 2 5'-Deoxyadenosine + 2 Oxidized [2Fe-2S] ferredoxin (R12424, EC 2.8.1.8). Catalysed by lipoyl synthase: lipA.

Reaction sequence 3
1. Glycine + Lipoylprotein <=> [Protein]-S8-aminomethyldihydrolipoyllysine + CO2 (R03425, EC 1.4.4.2). Catalysed by glycine cleavage system P protein (glycine dehydrogenase): gcvP (NLA_6060).
2. [Protein]-S8-aminomethyldihydrolipoyllysine + Tetrahydrofolate <=> Dihydrolipoylprotein + 5,10-Methylenetetrahydrofolate + Ammonia (R04125, EC 2.1.2.10). Catalysed by glycine cleavage system T protein (aminomethyltransferase): gcvT (NLA_16600).
3. Dihydrolipoylprotein <=> Lipoylprotein. Dihydrolipoylprotein + NAD+ <=> Lipoylprotein + NADH + H+ (R03815, EC 1.8.1.4). Catalysed by dihydrolipoyl dehydrogenase: lpdA, lpdA3, lpdA2.
4. From the substrate of step 2: Glycine + Tetrahydrofolate => Ammonia + 5,10-Methylenetetrahydrofolate. Glycine + Tetrahydrofolate + NAD+ <=> 5,10-Methylenetetrahydrofolate + Ammonia + CO2 + NADH + H+ (R01221, EC 1.4.1.27). Catalysed by glycine cleavage system P protein (glycine dehydrogenase): gcvP; dihydrolipoyl dehydrogenase: lpdA, lpdA3, lpdA2; glycine cleavage system T protein (aminomethyltransferase): gcvT; glycine cleavage system H protein: gcvH (NLA_16590).

Further reactions
- 2-Oxoglutarate + Thiamin diphosphate => 3-Carboxy-1-hydroxypropyl-ThPP. 2-Oxoglutarate + Thiamin diphosphate <=> 3-Carboxy-1-hydroxypropyl-ThPP + CO2 (R00621, EC 1.2.4.2). Catalysed by 2-oxoglutarate dehydrogenase E1 component: sucA (NLA_13060).
- 3-Carboxy-1-hydroxypropyl-ThPP + Enzyme N6-(lipoyl)lysine <=> [Dihydrolipoyllysine-residue succinyltransferase] S-succinyldihydrolipoyllysine + Thiamin diphosphate (R03316, EC 1.2.4.2). Catalysed by 2-oxoglutarate dehydrogenase E1 component: sucA.
- [Dihydrolipoyllysine-residue succinyltransferase] S-glutaryldihydrolipoyllysine => Enzyme N6-(dihydrolipoyl)lysine + Glutaryl-CoA. Glutaryl-CoA + Enzyme N6-(dihydrolipoyl)lysine <=> CoA + [Dihydrolipoyllysine-residue succinyltransferase] S-glutaryldihydrolipoyllysine (R02571, EC 2.3.1.61). Catalysed by 2-oxoglutarate dehydrogenase E2 component (dihydrolipoamide succinyltransferase): sucB (NLA_13050).
- [Dihydrolipoyllysine-residue succinyltransferase] S-succinyldihydrolipoyllysine => Succinyl-CoA + Enzyme N6-(dihydrolipoyl)lysine. Succinyl-CoA + Enzyme N6-(dihydrolipoyl)lysine <=> CoA + [Dihydrolipoyllysine-residue succinyltransferase] S-succinyldihydrolipoyllysine (R02570, EC 2.3.1.61). Catalysed by 2-oxoglutarate dehydrogenase E2 component (dihydrolipoamide succinyltransferase): sucB.

Compounds on the reference map, across all species
3-Methyl-2-oxobutanoic acid; 5,10-Methylenetetrahydrofolate; 4-Methyl-2-oxopentanoate; (S)-3-Methyl-2-oxopentanoic acid; [Protein]-S8-aminomethyldihydrolipoyllysine; 2-(alpha-Hydroxyethyl)thiamine diphosphate; 3-Carboxy-1-hydroxypropyl-ThPP; [Dihydrolipoyllysine-residue succinyltransferase] S-glutaryldihydrolipoyllysine; Enzyme N6-(lipoyl)lysine; Enzyme N6-(dihydrolipoyl)lysine; 3-Methyl-1-hydroxybutyl-ThPP; [Dihydrolipoyllysine-residue (2-methylpropanoyl)transferase] S-(3-methylbutanoyl)dihydrolipoyllysine; 2-Methyl-1-hydroxypropyl-ThPP; [Dihydrolipoyllysine-residue (2-methylpropanoyl)transferase] S-(2-methylpropanoyl)dihydrolipoyllysine; 2-Methyl-1-hydroxybutyl-ThPP; [Dihydrolipoyllysine-residue (2-methylpropanoyl)transferase] S-(2-methylbutanoyl)dihydrolipoyllysine; (S)-2-Methylbutanoyl-CoA; [Dihydrolipoyllysine-residue succinyltransferase] S-succinyldihydrolipoyllysine; [Dihydrolipoyllysine-residue acetyltransferase] S-acetyldihydrolipoyllysine; [Glycine cleavage system H]-N6-octanoyl-L-lysine; [Lipoyl-carrier protein E2]-N6-octanoyl-L-lysine; 4-Carboxy-1-hydroxybutyryl-ThPP

The pathway described above: Lipoic acid metabolism - Neisseria lactamica
KEGG pathway nla00785
Class: Metabolism > Metabolism of cofactors and vitamins

Modules complete in this genome
- Glycine cleavage system (M00621)
- Pyruvate oxidation, pyruvate => acetyl-CoA (M00307)
- Lipoic acid biosynthesis, plants and bacteria, octanoyl-ACP => dihydrolipoyl-E2/H (M00881)

Related pathways
- Glycine, serine and threonine metabolism; Valine, leucine and isoleucine degradation
